Pathway: Vitamin B6 metabolism - Allomeiothermus silvanus
KEGG pathway msv00750
Organism: Allomeiothermus silvanus (Prokaryotes > Bacteria > Deinococcota > Allomeiothermus)
Derived from the reference map by orthology, which does not show that the pathway is active here.
Class: Metabolism > Metabolism of cofactors and vitamins

## Reactions
* Pyridoxine phosphate => Pyridoxal phosphate. Pyridoxine phosphate + Oxygen <=> Hydrogen peroxide + Pyridoxal phosphate (R00278, EC 1.4.3.5). Catalysed by pyridoxamine 5'-phosphate oxidase: Mesil_2817.
* D-Ribose 5-phosphate + D-Glyceraldehyde 3-phosphate + L-Glutamine => Pyridoxal phosphate. D-Ribose 5-phosphate + D-Glyceraldehyde 3-phosphate + L-Glutamine <=> Pyridoxal phosphate + L-Glutamate + 3 H2O + Orthophosphate (R10089, EC 4.3.3.6). Catalysed by pyridoxal 5'-phosphate synthase pdxS subunit: Mesil_2040; pyridoxal 5'-phosphate synthase pdxT subunit: Mesil_2041.
* O-Phospho-4-hydroxy-L-threonine => 4-Hydroxy-L-threonine. O-Phospho-4-hydroxy-L-threonine + H2O <=> 4-Hydroxy-L-threonine + Orthophosphate (R05086, EC 4.2.3.1). Catalysed by threonine synthase: Mesil_1360.
* Pyridoxine <=> Pyridoxal. Pyridoxine + Oxygen <=> Pyridoxal + Hydrogen peroxide (R01711, EC 1.4.3.5). Catalysed by pyridoxamine 5'-phosphate oxidase: Mesil_2817.
* Pyridoxamine phosphate => Pyridoxal phosphate. Pyridoxamine phosphate + H2O + Oxygen <=> Pyridoxal phosphate + Ammonia + Hydrogen peroxide (R00277, EC 1.4.3.5). Catalysed by pyridoxamine 5'-phosphate oxidase: Mesil_2817.
* Pyridoxamine <=> Pyridoxal. Pyridoxamine + H2O + Oxygen <=> Pyridoxal + Ammonia + Hydrogen peroxide (R01710, EC 1.4.3.5). Catalysed by pyridoxamine 5'-phosphate oxidase: Mesil_2817.

## Compounds on the reference map, across all species
Pyridoxal phosphate; L-Glutamine; D-Ribose 5-phosphate; D-Glyceraldehyde 3-phosphate; Succinate semialdehyde; Pyridoxal; Glycolaldehyde; D-Erythrose 4-phosphate; Pyridoxine; Pyridoxamine; Pyridoxine phosphate; Pyridoxamine phosphate; 4-Pyridoxate; 4-Pyridoxolactone; 2-(Acetamidomethylene)succinate; 3-Hydroxy-2-methylpyridine-5-carboxylate; 4-Phospho-D-erythronate; 2-(Hydroxymethyl)-4-oxobutanoate; 3-Hydroxy-2-methylpyridine-4,5-dicarboxylate; 2-(Hydroxymethyl)-3-(acetamidomethylene)succinate; 3-Hydroxy-4-hydroxymethyl-2-methylpyridine-5-carboxylate; 2-Methyl-3-hydroxy-5-formylpyridine-4-carboxylate; Isopyridoxal; 5-Pyridoxolactone; 2-Oxo-3-hydroxy-4-phosphobutanoate; O-Phospho-4-hydroxy-L-threonine; 4-Hydroxy-L-threonine; 2-Amino-3-oxo-4-phosphonooxybutyrate; 3-Amino-2-oxopropyl phosphate

## Modules complete in this genome
* Pyridoxal phosphate biosynthesis, R5P + glyceraldehyde-3P + glutamine => pyridoxal-P (M00916)

## Related pathways
* Glycolysis / Gluconeogenesis; Pentose phosphate pathway; Glyoxylate and dicarboxylate metabolism; Butanoate metabolism; Thiamine metabolism
